Phosphatidylglycerol biosynthesis in Desulfosarcina ovata subsp. ovata

Class: Phospholipid metabolism. Proteins placed by automatic annotation (unreviewed entries).

Other members. Genes: pgpA (DSCOOX_00730, A0A5K8A2W0)
